Retn
Organism: Mus musculus (translated from human by orthology)
Identifier: Q99P87
Protein name: Resistin

Regulation collected from pathway and interaction resources:
- Signalling regulators without a cited paper, each inhibits Retn: Adipoq, Nr3c1 [Wang]
- Signalling regulators without a cited paper, each activates Retn: Crp, Prkab1 [Wang]
- Cebpa (CCAAT/enhancer-binding protein alpha) induces transcription of Retn [ExTRI, NTNU.Curated, TFactS, DoRothEA confidence D; PMID 11901161, 12730330, 16076545, 16740979, 19126543, 19564408]
- Sp1 induces transcription of Retn [ExTRI, NTNU.Curated, TRRUST, DoRothEA confidence D; PMID 15338456, 15864531, 16876120, 18800626, 20360975, 23652833]
- Cebpb (CCAAT/enhancer-binding protein beta) induces transcription of Retn [ExTRI, TFactS; PMID 19126543, 20506172]
- Srebf1 (Sterol regulatory element-binding protein 1) induces transcription of Retn [ExTRI, NTNU.Curated, TFactS, DoRothEA confidence D; PMID 12730330, 15489540]
- Atf2 (Cyclic AMP-dependent transcription factor ATF-2) induces transcription of Retn [ExTRI, NTNU.Curated, TRRUST, DoRothEA confidence D; PMID 20360975]
- Ctbp1 represses transcription of Retn [NTNU.Curated; PMID 19564408]
- Ctbp2 (C-terminal-binding protein 2) represses transcription of Retn [NTNU.Curated; PMID 19564408]
- Foxo1 (Forkhead box protein O1) induces transcription of Retn [ExTRI, NTNU.Curated, Pavlidis2021; PMID 24291305]
- Ppara (Peroxisome proliferator-activated receptor alpha) induces transcription of Retn [ExTRI, NTNU.Curated, RegNetwork, TRED, DoRothEA confidence D; PMID 15130511]